Pathway: Phototransduction - fly - Globicephala melas (long-finned pilot whale)
KEGG pathway gmf04745
Organism: Globicephala melas (long-finned pilot whale) (Eukaryotes > Animals > Mammals > Artiodactyla)
The steps and any description are KEGG's general ones. This genome's genes are matched to them by orthology.
Class: Organismal Systems > Sensory system

Interactions and regulation (reference wiring, genes placed by orthology):
* CALM2 group (CALM2, CALM3, CALM1, CALML4, 115842197 [CALM], 115849936 [CALM], 115850276 [CALM]) binds MYO3A.
* MYO3A binds ACTG1/ACTB/115856409 [ACTB_G1].
* GNAQ/GNG13 activates PLCB3 group (PLCB3, PLCB2, PLCB4, PLCB1).
* PLCB3 group activates Diacylglycerol and D-myo-Inositol 1,4,5-trisphosphate.
* Diacylglycerol activates PRKCA.
* PRKCA activates TRPC4 by phosphorylation.
* D-myo-Inositol 1,4,5-trisphosphate activates ITPR1.
* Arachidonate activates TRPC4.
* Calcium cation activates PRKCA.
* Calcium cation binds CALM2 group.
* Calcium cation acts indirectly on TRPC4.

Genes:
* GRK2 (115840465): beta-adrenergic-receptor kinase [K00910; EC 2.7.11.15]
* GRK3 (115855422): beta-adrenergic-receptor kinase [K00910; EC 2.7.11.15]
* 115842197: calmodulin-like [K02183]
* 115849936: calmodulin-1-like [K02183]
* 115850276: calmodulin-1-like [K02183]
* CALM2 (115854042): (RefSeq) calmodulin-2 isoform X2 [K02183]
* CALM3 (115862264): (RefSeq) calmodulin-3 [K02183]
* CALM1 (115867335): (RefSeq) calmodulin-1 [K02183]
* CALML4 (138842553): (RefSeq) LOW QUALITY PROTEIN: calmodulin-like protein 4 [K02183]
* PRKCA (115842743): (RefSeq) protein kinase C alpha type [K02677; EC 2.7.11.13]
* CAMK2A (115840758): calcium/calmodulin-dependent protein kinase (CaM kinase) II [K04515; EC 2.7.11.17]
* CAMK2G (115856389): calcium/calmodulin-dependent protein kinase (CaM kinase) II [K04515; EC 2.7.11.17]
* CAMK2D (115857192): calcium/calmodulin-dependent protein kinase (CaM kinase) II [K04515; EC 2.7.11.17]
* CAMK2B (115860938): calcium/calmodulin-dependent protein kinase (CaM kinase) II [K04515; EC 2.7.11.17]
* GNG13 (115861461): guanine nucleotide-binding protein G(I)/G(S)/G(O) subunit gamma-13 [K04547]
* GNAQ (115863786): guanine nucleotide-binding protein G(q) subunit alpha [K04634]
* ITPR1 (115859112): inositol 1,4,5-triphosphate receptor type 1 [K04958]
* TRPC4 (115866696): transient receptor potential cation channel subfamily C member 4 [K04967]
* ACTG1 (115845336): actin beta/gamma 1 [K05692]
* ACTB (115847114): actin beta/gamma 1 [K05692]
* 115856409: actin beta/gamma 1 [K05692]
* PLCB3 (115840589): (RefSeq) 1-phosphatidylinositol 4,5-bisphosphate phosphodiesterase beta-3 [K05858; EC 3.1.4.11]
* PLCB2 (115845249): (RefSeq) 1-phosphatidylinositol 4,5-bisphosphate phosphodiesterase beta-2 isoform X1 [K05858; EC 3.1.4.11]
* PLCB4 (115861605): (RefSeq) 1-phosphatidylinositol 4,5-bisphosphate phosphodiesterase beta-4 isoform X1 [K05858; EC 3.1.4.11]
* PLCB1 (115861608): (RefSeq) 1-phosphatidylinositol 4,5-bisphosphate phosphodiesterase beta-1 isoform X1 [K05858; EC 3.1.4.11]
* MYO3A (115842321): myosin III [K08834; EC 2.7.11.1]
* DAGLA (115840664): sn1-specific diacylglycerol lipase [K13806; EC 3.1.1.116]
* DAGLB (115846829): sn1-specific diacylglycerol lipase [K13806; EC 3.1.1.116]
* 132593465: sn1-specific diacylglycerol lipase [K13806; EC 3.1.1.116]
* PPEF1 (115845642): serine/threonine-protein phosphatase with EF-hands [K13807; EC 3.1.3.16]
* PPEF2 (115864339): serine/threonine-protein phosphatase with EF-hands [K13807; EC 3.1.3.16]
